glycine betaine degradation II (mammalian) in Saccharina japonica
Subsystem of 16bestgem Saccharina japonica, a genome-scale metabolic model of Saccharina japonica. It holds 3 reactions and 5 genes.

1. betaine-homocysteine S-methyltransferase
   L-homocysteine + glycine betaine → L-methionine + N,N-dimethylglycine  (cytosol)
   Genes: SJ07112

2. 5,10-Methylenetetrahydrofolate:glycine hydroxymethyltransferase
   L-serine + a tetrahydrofolate ⇌ glycine + a 5,10-methylenetetrahydrofolate + H2O  (cytosol)
   Genes: (SJ15530) or (SJ03668) or (SJ16628)

3. RXN-22741
   sarcosine + a tetrahydrofolate + an oxidized electron-transfer flavoprotein + H+ → glycine + a 5,10-methylenetetrahydrofolate + a reduced electron-transfer flavoprotein  (cytosol)
   Genes: SJ17412